Inositol phosphate metabolism - Ligilactobacillus saerimneri
KEGG pathway lsw00562
Organism: Ligilactobacillus saerimneri (Prokaryotes > Bacteria > Bacilli > Ligilactobacillus)
Projected from a reference pathway through KEGG orthologs, so not all of it need apply to this organism.
Class: Metabolism > Carbohydrate metabolism

[Reactions]
  1D-myo-Inositol 3-phosphate => myo-Inositol. 1D-myo-Inositol 3-phosphate + H2O <=> myo-Inositol + Orthophosphate (R01187, EC 3.1.3.25). Catalysed by myo-inositol-1(or 4)-monophosphatase: GTO87_05300.
  Inositol 1-phosphate => myo-Inositol. Inositol 1-phosphate + H2O <=> myo-Inositol + Orthophosphate (R01185, EC 3.1.3.25). Catalysed by myo-inositol-1(or 4)-monophosphatase: GTO87_05300.
  Glycerone phosphate => D-Glyceraldehyde 3-phosphate. D-Glyceraldehyde 3-phosphate <=> Glycerone phosphate (R01015, EC 5.3.1.1). Catalysed by triosephosphate isomerase (TIM): GTO87_02085.
  myo-Inositol 4-phosphate => myo-Inositol. myo-Inositol 4-phosphate + H2O <=> myo-Inositol + Orthophosphate (R01186, EC 3.1.3.25). Catalysed by myo-inositol-1(or 4)-monophosphatase: GTO87_05300.
